Triacylglycerol biosynthesis in Actinomadura chibensis

Class: Glycerolipid metabolism. Proteins placed by automatic annotation (unreviewed entries).

Member: diacylglycerol O-acyltransferase (EC 2.3.1.20). Genes: FXF69_17445 (A0A5D0NLI4)
  an acyl-CoA + a 1,2-diacyl-sn-glycerol = a triacyl-sn-glycerol + CoA [RHEA:10868]
